Organism: Glycine max
Source: MapMan bin assignment (PLAZA 5.0)

Genes assigned to this bin (2):
- LOC100811584 ((R)-specific enoyl-CoA hydratase)
- LOC102666018 ((R)-specific enoyl-CoA hydratase)

MapMan bin: Lipid metabolism > fatty acid biosynthesis > mitochondrial fatty acid synthase (mtFAS) system > hydroxyacyl-ACP dehydratase (mtHD)
Identifier: 5.1.5.6
Parent bin: Lipid metabolism > fatty acid biosynthesis > mitochondrial fatty acid synthase (mtFAS) system
